MapMan bin: Photosynthesis > photophosphorylation > chlororespiration > NADH dehydrogenase-like (NDH) complex > subcomplex A > component NdhO
Species: Brachypodium distachyon
Database: MapMan bin assignment (PLAZA 5.0)
Identifier: 1.1.8.1.2.8
Parent bin: Photosynthesis > photophosphorylation > chlororespiration > NADH dehydrogenase-like (NDH) complex > subcomplex A

Genes assigned to this bin (1):
- LOC100820990 (NAD(P)H-quinone oxidoreductase subunit O, chloroplastic)
